Batf
Organism: Mus musculus (translated from human by orthology)
Identifier: O35284
Protein name: Basic leucine zipper transcriptional factor ATF-like

Regulation collected from pathway and interaction resources:
- Prkca acts on Batf [Kinexus; PMID 12809553]
- Phosphorylation at Ser43 by Prkca [KEA; PMID 12809553]
- Binding partners, no direction known: Atf4 [IntAct, SPIKE; PMID 20102225, 23661758, 16189514]; Cebpg [IntAct, SPIKE; PMID 20102225, 23661758, 16189514]; Ddit3 [DIP, HINT, HPRD, IntAct, Lit-BM-17, SPIKE; PMID 18330356, 20102225, 16189514, 23661758, 27107012]; Ddit3 [DIP, HINT, HPRD, IntAct, Lit-BM-17, SPIKE; PMID 18330356, 20102225, 16189514, 23661758, 27107012]; Fos [HPRD, SPIKE; PMID 8570175, 16189514]; Hlf [IntAct, SPIKE; PMID 20102225, 23661758, 16189514]; Ifi35 [HPRD, InnateDB, Lit-BM-17; PMID 8954125]; Jun [HINT, HPRD, IntAct; PMID 20102225, 8570175, 23661758]; Junb [HINT, HPRD, HuRI, InnateDB, IntAct, Lit-BM-17, SPIKE; PMID 20102225, 29997244, 31467278, 37398436, 8570175, 8954125, 18692475, 23661758, 25416956, 32296183, 32814053, 16189514]; Jund [HINT, HPRD; PMID 20102225, 8570175]; Snapc5 [HPRD, SPIKE; PMID 16189514]